Organism: Homo sapiens

Components:
AREG (Amphiregulin, UniProt P15514)
LDLRAD1 (Low-density lipoprotein receptor class A domain-containing protein 1, UniProt Q5T700)
DUOX1 (Dual oxidase 1, UniProt Q9NRD9)

hu.MAP: huMAP3_07107.1
Evidence: machine learning method evidence used in automatic assertion (ECO:0008004)

Complex: Predicted complex AREG-DUOX1-LDLRAD1
Complex Portal accession: CPX-24759